Protein biosynthesis > organelle machinery > mitochondrial ribosome > small ribosomal subunit proteome > component mtRPS11
Chenopodium quinoa, MapMan bin assignment (PLAZA 5.0)

Identifier: 17.7.1.2.9
Parent bin: Protein biosynthesis > organelle machinery > mitochondrial ribosome > small ribosomal subunit proteome

Genes assigned to this bin (2):
- LOC110694452 (probable ribosomal protein S11, mitochondrial)
- LOC110712661 (probable ribosomal protein S11, mitochondrial)
